# Selenocompound metabolism - Metamycoplasma orale
KEGG pathway mob00450
Organism: Metamycoplasma orale (Prokaryotes > Bacteria > Mycoplasmatota > Metamycoplasma)
Projected from a reference pathway through KEGG orthologs, so not all of it need apply to this organism.
Only part of this genome's gene assignments is listed here.
Class: Metabolism > Metabolism of other amino acids

[Reactions]
* L-Selenocysteine => L-Alanine + Hydrogen selenide. L-Selenocysteine + Reduced acceptor <=> Hydrogen selenide + L-Alanine + Acceptor (R03599, EC 4.4.1.16). Catalysed by cysteine desulfurase / selenocysteine lyase: csd (NCTC10112_00070).
* L-Selenomethionine => Selenomethionyl-tRNA(Met). ATP + L-Selenomethionine + tRNA(Met) <=> AMP + Diphosphate + Selenomethionyl-tRNA(Met) (R04773, EC 6.1.1.10). Catalysed by methionyl-tRNA synthetase: metG (NCTC10112_00530).
* Selenite => Hydrogen selenide. Hydrogen selenide + 3 NADP+ + 3 H2O <=> Selenite + 3 NADPH + 5 H+ (R03596, EC 1.8.1.9). Catalysed by thioredoxin reductase (NADPH): trxB (NCTC10112_00250).
* Methylselenic acid => Methaneselenol. 2 NADPH + 2 H+ + Methylselenic acid <=> 2 NADP+ + 2 H2O + Methaneselenol (R09372, EC 1.8.1.9). Catalysed by thioredoxin reductase (NADPH): trxB.
